Nucleotides and nucleic acids in Paracoccus zeaxanthinifaciens ATCC 21588
Subsystem of EMBL GEMs Paracoccus zeaxanthinifaciens ATCC 21588, a genome-scale metabolic model of Paracoccus zeaxanthinifaciens ATCC 21588. It holds 7 reactions and 6 genes.
The model file names no subsystems; reactions are grouped by the subsystem or pathway that their identifiers have in BiGG, VMH, KEGG or MetaCyc, so a group may be only a fragment of its pathway.

- H2O + 3'-AMP => Adenosine + Phosphate in the cytosol. 3  nucleotidase  3  AMP (EC 3.1.3.6), encoded by WP_022707344.1.
- H2O + 3'-UMP => Phosphate + Uridine in the cytosol. 3  nucleotidase  3  UMP (EC 3.1.3.6), encoded by WP_022707344.1.
- H2O + 3'-cmp => Cytidine + Phosphate in the cytosol. 3  nucleotidase  3  cMP (EC 3.1.3.6), encoded by WP_022707344.1.
- H2O + 3'-GMP => Guanosine + Phosphate in the cytosol. 3  nucleotidase  guanosine 3  phosphate (EC 3.1.3.6), encoded by WP_022707344.1.
- ATP + N2-Formyl-N1-(5-phospho-D-ribosyl)glycinamide + L-Glutamine + H2O => ADP + 2-(Formamido)-N1-(5-phospho-D-ribosyl)acetamidine + L-Glutamate + 2 H+ + Phosphate in the cytosol. Phosphoribosylformylglycinamidine synthase (EC 6.3.5.3), encoded by WP_022706586.1 and WP_022707766.1 and WP_028725633.1.
- ATP + 2-(Formamido)-N1-(5-phospho-D-ribosyl)acetamidine => ADP + 5-amino-1-(5-phospho-D-ribosyl)imidazole + H+ + Phosphate in the cytosol. Phosphoribosylaminoimidazole synthetase (EC 6.3.3.1), encoded by WP_022706345.1.
- 2 H2O + O2 + Urate => Allantoin + CO2 + Hydrogen peroxide in the cytosol. Uricase (EC 1.7.3.3), encoded by WP_022706804.1.

Genes: WP_022707344.1, WP_022706345.1, WP_022706586.1, WP_022707766.1, WP_028725633.1, WP_022706804.1